# map04900 - Bombus huntii (Hunt bumble bee)
KEGG pathway bhun04900
Organism: Bombus huntii (Hunt bumble bee) (Eukaryotes > Animals > Insects > Hymenoptera)
Projected from a reference pathway through KEGG orthologs, so not all of it need apply to this organism.

[Genes]
* Sptr (126871088): sepiapterin reductase [K00072; EC 1.1.1.153]
* Dhpr (126870690): dihydropteridine reductase [K00357; EC 1.5.1.34]
* ple (126871895): tyrosine 3-monooxygenase isoform X1 [K00501; EC 1.14.16.2]
* Pi3K92E (126863954): phosphatidylinositol 4,5-bisphosphate 3-kinase catalytic subunit delta isoform [K00922; EC 2.7.1.153]
* 126863640: lipase 1-like [K01052; EC 3.1.1.13]
* 126874739: lipase 3-like [K01052; EC 3.1.1.13]
* 126875062: lipase 3-like isoform X1 [K01052; EC 3.1.1.13]
* 126872612: neuroendocrine convertase 1-like [K01359; EC 3.4.21.93]
* Pu (126868554): GTP cyclohydrolase 1 isoform X1 [K01495; EC 3.5.4.16]
* 126871056: 3,4-dihydroxyphenylacetaldehyde synthase 2-like [K01593; EC 4.1.1.28, 4.1.1.105]
* Ddc (126871060): aromatic-L-amino-acid decarboxylase [K01593; EC 4.1.1.28, 4.1.1.105]
* purple (126869469): 6-pyruvoyl tetrahydrobiopterin synthase isoform X1 [K01737; EC 4.2.3.12, 4.1.2.50]
* Pi3K21B (126869253): uncharacterized protein LOC126869253 isoform X1 [K02649]
* 126866102: glycogen synthase kinase-3 beta-like isoform X1 [K03083; EC 2.7.11.26]
* Hsc70-4 (126865731): heat shock 70 kDa protein cognate 4 [K03283]
* 126867307: heat shock 70 kDa protein cognate 4-like isoform X1 [K03283]
* 126869415: heat shock protein 83 [K04079]
* Hsp90 (126871839): heat shock protein 83-like [K04079]
* Dop2R (126865969): dopamine D2-like receptor isoform X1 [K04145]
* 126866853: tachykinin-like peptides receptor 86C [K04224]
* 126870595: tachykinin-like peptides receptor 99D isoform X1 [K04224]
* ETHR (126874938): growth hormone secretagogue receptor type 1 isoform X1 [K04284]
* Dsor1 (126864174): dual specificity mitogen-activated protein kinase kinase dSOR1 [K04368; EC 2.7.12.2]
* rl (126864653): mitogen-activated protein kinase 1 [K04371; EC 2.7.11.24]
* crc (126866414): activating transcription factor of chaperone isoform X1 [K04374]
* hop (126875049): tyrosine-protein kinase hopscotch isoform X1 [K04447; EC 2.7.10.2]
* Jra (126865780): transcription factor Jun [K04448]
* Akt (126863483): RAC serine/threonine-protein kinase [K04456; EC 2.7.11.1]
* 126868179: histone acetyltransferase p300 isoform X1 [K04498; EC 2.3.1.48]
* Med (126869971): mothers against decapentaplegic homolog 4 isoform X1 [K04501]
* Galphao (126874306): guanine nucleotide-binding protein G(o) subunit alpha [K04534]
* Gbeta13F (126873443): guanine nucleotide-binding protein G(I)/G(S)/G(T) subunit beta-1 isoform X1 [K04536]
* Gbeta5 (126867254): guanine nucleotide-binding protein subunit beta-5 [K04539]
* Ggamma30A (126872923): guanine nucleotide-binding protein subunit gamma-e [K04547]
* Dh44-R1 (126865321): diuretic hormone receptor-like isoform X1 [K04578]
* Galphai (126869611): guanine nucleotide-binding protein G(i) subunit alpha [K04630]
* Galphas (126867554): guanine nucleotide-binding protein G(s) subunit alpha [K04632]
* Galphaq (126866593): guanine nucleotide-binding protein G(q) subunit alpha isoform X1 [K04634]
* Smr (126865502): uncharacterized protein LOC126865502 isoform X1 [K04650]
* sax (126873374): activin receptor type-1 isoform X1 [K04675; EC 2.7.11.30]
* Ca-alpha1D (126868560): muscle calcium channel subunit alpha-1 isoform X1 [K04851]
* Ca-alpha1T (126863994): voltage-dependent T-type calcium channel subunit alpha-1G isoform X1 [K04854]
* slo (126865481): calcium-activated potassium channel slowpoke isoform X1 [K04936]
* Trpgamma (126868569): transient receptor potential-gamma protein isoform X1 [K04967]
* trp (126875394): transient receptor potential protein [K04967]
* Grd (126874263): gamma-aminobutyric acid receptor alpha-like [K05175]
* 126875081: gamma-aminobutyric acid receptor subunit alpha-6 isoform X1 [K05175]
* Rdl (126871982): gamma-aminobutyric acid receptor subunit beta isoform X1 [K05181]
* Lcch3 (126875083): gamma-aminobutyric acid receptor subunit beta-like isoform X1 [K05181]
* 126867755: uncharacterized protein LOC126867755 isoform X1 [K05198]
* GluRIB (126871665): glutamate receptor 1 isoform X1 [K05199]
* Nmdar1 (126865087): glutamate [NMDA] receptor subunit 1 isoform X1 [K05208]
* Nmdar2 (126871575): glutamate receptor ionotropic, NMDA 2B isoform X1 [K05210]
* 126874403: uncharacterized protein LOC126874403 isoform X1 [K05213]
* 126865967: 1-phosphatidylinositol 4,5-bisphosphate phosphodiesterase-like isoform X1 [K05858; EC 3.1.4.11]
* Plc21C (126867849): 1-phosphatidylinositol 4,5-bisphosphate phosphodiesterase classes I and II isoform X1 [K05858; EC 3.1.4.11]
* 126868924: 1-phosphatidylinositol 4,5-bisphosphate phosphodiesterase-like [K05858; EC 3.1.4.11]
* CrebB (126876902): cyclic AMP-responsive element-binding protein 1 isoform X1 [K05870]
* HDAC1 (126866196): histone deacetylase HDAC1 isoform X1 [K06067; EC 3.5.1.98]
* Hsl (126866725): hormone-sensitive lipase [K07188; EC 3.1.1.79]
* SREBP (126869654): sterol regulatory element-binding protein 1 [K07197]
* Tor (126863589): serine/threonine-protein kinase mTOR [K07203; EC 2.7.11.1]
* 126867802: tubulin beta chain-like [K07375]
* 126867803: tubulin beta-1 chain [K07375]
* 126867804: tubulin beta chain-like [K07375]
* 126868122: tubulin beta chain-like [K07375]
* 126873555: tubulin beta chain-like isoform X1 [K07375]
* Adcy2 (126865903): adenylate cyclase type 2 isoform X1 [K08042; EC 4.6.1.1]
* Ac3 (126863776): adenylate cyclase type 3 [K08043; EC 4.6.1.1]
* 126874601: adenylate cyclase type 6 isoform X1 [K08045; EC 4.6.1.1]
* Adcy8 (126867127): adenylyl cyclase 78C-like isoform X1 [K08048; EC 4.6.1.1]
* Ac13E (126863594): adenylate cyclase type 9 isoform X1 [K08049; EC 4.6.1.1]
* kar (126864109): monocarboxylate transporter 10 isoform X1 [K08187]
* Hr38 (126872464): nuclear receptor subfamily 4 group A member 2-like isoform X1 [K08558]
* 126873092: uncharacterized protein LOC126873092 [K09048]
* CrebA (126874122): cyclic AMP-responsive element-binding protein 3-like protein 2 isoform X1 [K09048]
* 126866268: GATA-binding factor A-like [K09183]
* 126870547: E3 SUMO-protein ligase EGR2 isoform X1 [K09203]
* 126871566: homeobox protein Nkx-2.4-like [K09342]
* Lim3 (126871059): LIM/homeobox protein Lhx3-like isoform X1 [K09374]
* 126874714: forkhead box protein D1-like isoform X1 [K09405]
* CycD (126873985): G1/S-specific cyclin-D2 [K10151]
* Stat92E (126870608): signal transducer and activator of transcription 5B isoform X1 [K11224]
* 126871118: nuclear receptor coactivator 2-like isoform X1 [K11255]
* 126865256: estradiol 17-beta-dehydrogenase 8 isoform X1 [K13370; EC 1.1.1.62, 1.1.1.239]
* Duox (126865131): dual oxidase isoform X1 [K13411; EC 1.6.3.1, 1.11.1.-]
* put (126867312): activin receptor type-2A isoform X1 [K13596; EC 2.7.11.30]
* dsb (126871222): scavenger receptor class B member 1 [K13885]
* MED1 (126864202): mediator of RNA polymerase II transcription subunit 1-like isoform X1 [K15144]
* MED14 (126874960): mediator of RNA polymerase II transcription subunit 14 isoform X1 [K15156]
* chico (126872507): insulin receptor substrate 1-B isoform X1 [K16172]
* bmm (126878181): 1-acylglycerol-3-phosphate O-acyltransferase Pnpla3 [K16816; EC 3.1.1.3]
* 126874277: GATA-binding factor C-like [K17894]
* 126873166: transcription factor Sox-10-like isoform X1 [K18435]
* Actbeta (126873375): inhibin beta chain [K22687]
* Smox (126869670): mothers against decapentaplegic homolog 3 [K23605]
